One subsystem of AGORA2 Staphylococcus xylosus DMB3 Bh1, a genome-scale metabolic model of Staphylococcus xylosus DMB3 Bh1, version 2.01: 174 reactions and 146 genes (part 2 of 2).

- ATP [cytosol] + Glycyl-L-tyrosine [extracellular space] + H2O [cytosol] -> ADP [cytosol] + Glycyl-L-tyrosine [cytosol] + H+ [cytosol] + phosphate [cytosol]. Glycyl-L-tyrosine transport via ABC system, encoded by g.245259.CDS.1988 or g.245259.CDS.1010 or g.245259.CDS.368 or (g.245259.CDS.285 or g.245259.CDS.1314). MetaNetX MNXR29611.
- Glycine [extracellular space] + H+ [extracellular space] <-> Glycine [cytosol] + H+ [cytosol]. Glycine Reversible Transport via Proton Symport, encoded by g.245259.CDS.1804 or g.245259.CDS.779 or g.245259.CDS.2097. MetaNetX MNXR100368.
- Guanine [extracellular space] + H+ [extracellular space] -> Guanine [cytosol] + H+ [cytosol]. guanine transport in via proton symport, no gene assigned.
- H2O [extracellular space] <-> H2O [cytosol]. H2O Transport via Diffusion, no gene assigned. MetaNetX MNXR98641.
- ATP [cytosol] + H2O [cytosol] + Protoheme [extracellular space] -> ADP [cytosol] + H+ [cytosol] + Protoheme [cytosol] + phosphate [cytosol]. Heme transport via ABC system (EC 3.6.3.41), encoded by g.245259.CDS.179 and g.245259.CDS.23 and g.245259.CDS.396. MetaNetX MNXR76153.
- ATP [cytosol] + H2O [cytosol] + Hg2+ [cytosol] -> ADP [cytosol] + H+ [cytosol] + Hg2+ [extracellular space] + phosphate [cytosol]. Mercury (Hg+2) ABC transporter, encoded by g.245259.CDS.475. MetaNetX MNXR2956.
- H+ [extracellular space] + L-isoleucine [extracellular space] <-> H+ [cytosol] + L-isoleucine [cytosol]. L-isoleucine reversible transport via proton symport, encoded by g.245259.CDS.1515 or g.245259.CDS.2511. MetaNetX MNXR3095.
- H+ [extracellular space] + myo-inositol [extracellular space] <-> H+ [cytosol] + myo-inositol [cytosol]. Transport of Inositol via Proton Symport (EC 2.6.1.42), encoded by g.245259.CDS.100 or g.245259.CDS.2482. MetaNetX MNXR3112.
- H+ [extracellular space] + Inosine [extracellular space] <-> H+ [cytosol] + Inosine [cytosol]. Inosine Transport in via Proton Symport, Reversible, encoded by g.245259.CDS.2147. MetaNetX MNXR100850.
- H+ [extracellular space] + L-leucine [extracellular space] <-> H+ [cytosol] + L-leucine [cytosol]. L-leucine reversible transport via proton symport, encoded by g.245259.CDS.1515 or g.245259.CDS.2511. MetaNetX MNXR3223.
- ATP [cytosol] + H2O [cytosol] + Maltose [extracellular space] -> ADP [cytosol] + H+ [cytosol] + Maltose [cytosol] + phosphate [cytosol]. maltose transport via ABC system (EC 3.6.3.19), no gene assigned. MetaNetX MNXR3403.
- Maltose [extracellular space] + Phosphoenolpyruvate [cytosol] -> Maltose 6-phosphate [cytosol] + Pyruvate [cytosol]. maltose transport via PEP:Pyr PTS, encoded by g.245259.CDS.1271 and g.245259.CDS.1630 and (g.245259.CDS.985 or g.245259.CDS.2107 or g.245259.CDS.146) and (g.245259.CDS.2107 or g.245259.CDS.146 or g.245259.CDS.985). MetaNetX MNXR3404.
- ATP [cytosol] + H2O [cytosol] + mannotriose (beta-1,4) [extracellular space] -> ADP [cytosol] + H+ [cytosol] + mannotriose (beta-1,4) [cytosol] + phosphate [cytosol]. mannotriose transport via ABC transporter, no gene assigned.
- ATP [cytosol] + H2O [cytosol] + D-Mannose [extracellular space] -> ADP [cytosol] + H+ [cytosol] + D-Mannose [cytosol] + phosphate [cytosol]. mannose transport via ABC transporter, no gene assigned.
- D-Mannose [extracellular space] + Phosphoenolpyruvate [cytosol] -> D-Mannose 6-phosphate [cytosol] + Pyruvate [cytosol]. D-mannose transport via PEP:Pyr PTS, encoded by g.245259.CDS.365 and g.245259.CDS.365 and g.245259.CDS.1271 and g.245259.CDS.365 and g.245259.CDS.1630. MetaNetX MNXR3429.
- H+ [extracellular space] + Melibiose [extracellular space] <-> H+ [cytosol] + Melibiose [cytosol]. Melibiose transport in via symport, reversible, encoded by g.245259.CDS.2357 or g.245259.CDS.13. MetaNetX MNXR3479.
- ATP [cytosol] + H2O [cytosol] + L-methionyl-L-alanine [extracellular space] -> ADP [cytosol] + H+ [cytosol] + L-methionyl-L-alanine [cytosol] + phosphate [cytosol]. L-methionyl-L-alanine transport via ABC system, encoded by g.245259.CDS.1988 or g.245259.CDS.1010 or g.245259.CDS.368 or (g.245259.CDS.285 or g.245259.CDS.1314). MetaNetX MNXR79907.
- ATP [cytosol] + H2O [cytosol] + D-Methionine [extracellular space] -> ADP [cytosol] + H+ [cytosol] + D-Methionine [cytosol] + phosphate [cytosol]. D-methionine transport via ABC system, encoded by (g.245259.CDS.547 or g.245259.CDS.1138) and unknown gene and g.245259.CDS.1046. MetaNetX MNXR3489.
- ATP [cytosol] + H2O [cytosol] + L-Methionine Sulfoxide [extracellular space] -> ADP [cytosol] + H+ [cytosol] + L-Methionine Sulfoxide [cytosol] + phosphate [cytosol]. L-methionine S-oxide transport via ABC system, encoded by g.245259.CDS.1046 and unknown gene and (g.245259.CDS.1138 or g.245259.CDS.547). MetaNetX MNXR3496.
- ATP [cytosol] + H2O [cytosol] + L-methionine-R-sulfoxide [extracellular space] -> ADP [cytosol] + H+ [cytosol] + L-methionine-R-sulfoxide [cytosol] + phosphate [cytosol]. L-methionine R-oxide transport via ABC system, encoded by g.245259.CDS.1046 and unknown gene and (g.245259.CDS.1138 or g.245259.CDS.547). MetaNetX MNXR27805.
- ATP [cytosol] + H2O [cytosol] + L-methionine [extracellular space] -> ADP [cytosol] + H+ [cytosol] + L-methionine [cytosol] + phosphate [cytosol]. L-methionine transport via ABC system, encoded by g.245259.CDS.1046 and unknown gene and (g.245259.CDS.547 or g.245259.CDS.1138). MetaNetX MNXR3503.
- Menaquinone 8 [cytosol] <-> Menaquinone 8 [extracellular space]. Menaquinone Secretion/ Uptake (Menaquinone 8), no gene assigned.
- D-Mannitol [extracellular space] + Phosphoenolpyruvate [cytosol] -> D-Mannitol 1-phosphate [cytosol] + Pyruvate [cytosol]. mannitol transport via PEP:Pyr PTS, encoded by g.245259.CDS.427 and g.245259.CDS.587 and g.245259.CDS.587 and g.245259.CDS.1271 and g.245259.CDS.1630. MetaNetX MNXR38088.
- ATP [cytosol] + H2O [cytosol] + Mn2+ [extracellular space] -> ADP [cytosol] + H+ [cytosol] + Mn2+ [cytosol] + phosphate [cytosol]. manganese transport via ABC system (EC 3.6.3.35), encoded by (g.245259.CDS.2430 or g.245259.CDS.2160) and (g.245259.CDS.2311 or g.245259.CDS.2352) and unknown gene and (g.245259.CDS.2052 or g.245259.CDS.2407). MetaNetX MNXR19986.
- H+ [extracellular space] + Mn2+ [extracellular space] -> H+ [cytosol] + Mn2+ [cytosol]. manganese transport in via proton symport, encoded by g.245259.CDS.1283 or g.245259.CDS.2194. MetaNetX MNXR69476.
- Menaquinone 7 [cytosol] -> Menaquinone 7 [extracellular space]. Menaquinone 7 secretion, no gene assigned.
- H+ [cytosol] + Nicotinate [cytosol] <-> H+ [extracellular space] + Nicotinate [extracellular space]. Nicotinic acid transport by proton symport reversible, no gene assigned.
- H+ [extracellular space] + Sodium [cytosol] -> H+ [cytosol] + Sodium [extracellular space]. sodium transport out via proton antiport, encoded by g.245259.CDS.571 or g.245259.CDS.1989 or (g.245259.CDS.1913 or g.245259.CDS.2226) or g.245259.CDS.1041 or g.245259.CDS.1904 or (g.245259.CDS.1741 or g.245259.CDS.688 or g.245259.CDS.2047) or ((g.245259.CDS.688 or g.245259.CDS.2047 or g.245259.CDS.1741) and (g.245259.CDS.338 or g.245259.CDS.853)) or (g.245259.CDS.2322 or g.245259.CDS.1510) or g.245259.CDS.1627.
- Ammonium [extracellular space] <-> Ammonium [cytosol]. Transport of Ammonium ion (EC 3.2.1.18), no gene assigned. MetaNetX MNXR82602.
- H+ [extracellular space] + Nitrite [extracellular space] <-> H+ [cytosol] + Nitrite [cytosol]. nitrite transport in via proton symport, reversible, encoded by (g.245259.CDS.358 or g.245259.CDS.940) or g.245259.CDS.58. MetaNetX MNXR101984.
- H+ [extracellular space] + Nitrate [extracellular space] -> H+ [cytosol] + Nitrate [cytosol]. nitrate transport in via proton symport, encoded by g.245259.CDS.58. MetaNetX MNXR3846.
- O2 [extracellular space] <-> O2 [cytosol]. O2 Transport (Diffusion), no gene assigned. MetaNetX MNXR102090.
- oxalate(2-) [cytosol] -> oxalate(2-) [extracellular space]. Oxalate secretion by diffusion, no gene assigned.
- ATP [cytosol] + H2O [cytosol] + Lead [cytosol] -> ADP [cytosol] + H+ [cytosol] + Lead [extracellular space] + phosphate [cytosol]. Lead (Pb+2) ABC transporter, encoded by g.245259.CDS.475. MetaNetX MNXR94339.
- H+ [extracellular space] + L-phenylalanine [extracellular space] <-> H+ [cytosol] + L-phenylalanine [cytosol]. L-phenylalanine reversible transport via proton symport, no gene assigned. MetaNetX MNXR29122.
- ATP [cytosol] + H2O [cytosol] + phosphate [extracellular space] -> ADP [cytosol] + H+ [cytosol] + 2 phosphate [cytosol]. phosphate transport via ABC system (EC 3.6.3.27), encoded by g.245259.CDS.1383 and g.245259.CDS.1732 and g.245259.CDS.1442 and g.245259.CDS.1048. MetaNetX MNXR4293.
- H+ [extracellular space] + phosphate [extracellular space] -> H+ [cytosol] + phosphate [cytosol]. PIt6b irreversible, encoded by g.245259.CDS.2369.
- 3 Sodium [extracellular space] + phosphate [extracellular space] -> 3 Sodium [cytosol] + phosphate [cytosol]. PIt7ir, encoded by g.245259.CDS.375.
- H+ [cytosol] + Diphosphate [cytosol] -> H+ [extracellular space] + Diphosphate [extracellular space]. Diphosphate export via proton symport, encoded by g.245259.CDS.2369. MetaNetX MNXR29077.
- L-proline [extracellular space] <-> L-proline [cytosol]. Transport of Proline via Pat4, encoded by g.245259.CDS.71 or g.245259.CDS.2371. MetaNetX MNXR4457.
- ATP [cytosol] + H2O [cytosol] + L-proline [extracellular space] -> ADP [cytosol] + H+ [cytosol] + phosphate [cytosol] + L-proline [cytosol]. L-proline transport via ABC system, encoded by g.245259.CDS.1702. MetaNetX MNXR4453.
- H+ [extracellular space] + L-proline [extracellular space] -> H+ [cytosol] + L-proline [cytosol]. L proline transport in via proton symport, encoded by g.245259.CDS.71 or g.245259.CDS.2371.
- Sodium [extracellular space] + L-proline [extracellular space] -> Sodium [cytosol] + L-proline [cytosol]. Na+/Proline-L Symporter, encoded by g.245259.CDS.831 or g.245259.CDS.162. MetaNetX MNXR103197.
- ATP [cytosol] + H2O [cytosol] + Putrescine [extracellular space] -> ADP [cytosol] + H+ [cytosol] + phosphate [cytosol] + Putrescine [cytosol]. Putrescine-ABC transport (EC 3.6.3.31), encoded by unknown gene and g.245259.CDS.1628 and unknown genes and g.245259.CDS.1053 and g.245259.CDS.1867 and g.245259.CDS.1752. MetaNetX MNXR29076.
- ATP [cytosol] + H2O [cytosol] + Pyridoxamine [extracellular space] -> ADP [cytosol] + H+ [cytosol] + phosphate [cytosol] + Pyridoxamine [cytosol]. Pyridoxamine transport via ECF transporter, no gene assigned.
- ATP [cytosol] + H2O [cytosol] + Pyridoxine [extracellular space] -> ADP [cytosol] + H+ [cytosol] + phosphate [cytosol] + Pyridoxine [cytosol]. Pyridoxine transport via ECF transporter, no gene assigned.
- ATP [cytosol] + H2O [cytosol] + Pyridoxal [extracellular space] -> ADP [cytosol] + H+ [cytosol] + phosphate [cytosol] + Pyridoxal [cytosol]. Pyridoxal transport via ECF transporter, no gene assigned.
- ATP [cytosol] + H2O [cytosol] + Ubiquinone-8 [extracellular space] -> ADP [cytosol] + H+ [cytosol] + phosphate [cytosol] + Ubiquinone-8 [cytosol]. Ubiquinone-8 uptake via ABC transporter, no gene assigned.
- H+ [extracellular space] + Riboflavin [extracellular space] <-> H+ [cytosol] + Riboflavin [cytosol]. riboflavin transport in via proton symport reversible, encoded by g.245259.CDS.1255. MetaNetX MNXR4624.
- Phosphoenolpyruvate [cytosol] + Salicin [extracellular space] -> Pyruvate [cytosol] + Salicin 6-phosphate [cytosol]. salicin transport via PEP:Pyr PTS, encoded by g.245259.CDS.545 and g.245259.CDS.1630 and g.245259.CDS.545 and g.245259.CDS.1271 and g.245259.CDS.545. MetaNetX MNXR55898.
- Phosphoenolpyruvate [cytosol] + D-glucitol [extracellular space] -> Pyruvate [cytosol] + D-Sorbitol 6-phosphate [cytosol]. D sorbitol transport via PEPPyr PTS, encoded by unknown gene and g.245259.CDS.1271 and unknown genes and g.245259.CDS.1630. MetaNetX MNXR4785.
- H+ [extracellular space] + L-serine [extracellular space] <-> H+ [cytosol] + L-serine [cytosol]. L-serine reversible transport via proton symport, encoded by g.245259.CDS.1804 or g.245259.CDS.2097 or g.245259.CDS.779. MetaNetX MNXR104352.
- H+ [extracellular space] + sulfate [extracellular space] <-> H+ [cytosol] + sulfate [cytosol]. sulfate transport in via proton symport, encoded by g.245259.CDS.345 or g.245259.CDS.11. MetaNetX MNXR4870.
- ATP [cytosol] + H2O [cytosol] + Spermidine [extracellular space] -> ADP [cytosol] + H+ [cytosol] + phosphate [cytosol] + Spermidine [cytosol]. spermidine transport via ABC system (EC 3.6.3.31), encoded by g.245259.CDS.1053 and unknown genes and g.245259.CDS.1628 and g.245259.CDS.1867 and g.245259.CDS.1752 and unknown gene. MetaNetX MNXR29075.
- ATP [cytosol] + H2O [cytosol] + Stachyose [extracellular space] -> ADP [cytosol] + H+ [cytosol] + phosphate [cytosol] + Stachyose [cytosol]. stachyose transport via ABC system (import), no gene assigned.
- H+ [extracellular space] + Succinate [extracellular space] <-> H+ [cytosol] + Succinate [cytosol]. succinate transport via proton symport, no gene assigned. MetaNetX MNXR4949.
- Phosphoenolpyruvate [cytosol] + Sucrose [extracellular space] -> Pyruvate [cytosol] + Sucrose 6-phosphate [cytosol]. sucrose transport via PEP:Pyr PTS (EC 2.7.1.69), encoded by g.245259.CDS.1630 and g.245259.CDS.1271 and g.245259.CDS.328 and g.245259.CDS.328. MetaNetX MNXR4963.
- H+ [extracellular space] + Thymidine [extracellular space] <-> H+ [cytosol] + Thymidine [cytosol]. Thymidine Transport in via Proton Symport Reversible, encoded by g.245259.CDS.2147. MetaNetX MNXR5042.
- Sodium [extracellular space] + Thymidine [extracellular space] -> Sodium [cytosol] + Thymidine [cytosol]. Thymidine Transport in via Sodium Symport, encoded by g.245259.CDS.813. MetaNetX MNXR104819.
- ATP [cytosol] + H2O [cytosol] + Thiamin [extracellular space] -> ADP [cytosol] + H+ [cytosol] + phosphate [cytosol] + Thiamin [cytosol]. thiamine transport via ABC system, encoded by g.245259.CDS.1227 and g.245259.CDS.1425 and unknown gene. MetaNetX MNXR5051.
- Phosphoenolpyruvate [cytosol] + Trehalose [extracellular space] -> Pyruvate [cytosol] + alpha,alpha-Trehalose 6-phosphate [cytosol]. trehalose transport via PEP:Pyr PTS (EC 2.7.1.69), encoded by g.245259.CDS.2139 and g.245259.CDS.1630 and g.245259.CDS.2139 and g.245259.CDS.1271. MetaNetX MNXR5126.
- H+ [extracellular space] + L-tyrosine [extracellular space] <-> H+ [cytosol] + L-tyrosine [cytosol]. L-tyrosine reversible transport via proton symport, no gene assigned. MetaNetX MNXR5180.
- H+ [extracellular space] + uracil [extracellular space] -> H+ [cytosol] + uracil [cytosol]. uracil transport in via proton symport, encoded by g.245259.CDS.1802.
- Urea [extracellular space] <-> Urea [cytosol]. Urea Transport via Facilitate Diffusion, encoded by g.245259.CDS.93. MetaNetX MNXR105156.
- H+ [extracellular space] + Uridine [extracellular space] -> H+ [cytosol] + Uridine [cytosol]. uridine transport in via proton symport, encoded by g.245259.CDS.2147. MetaNetX MNXR105166.
- Sodium [extracellular space] + Uridine [extracellular space] -> Sodium [cytosol] + Uridine [cytosol]. Uridine Transport in via Sodium Symport, encoded by g.245259.CDS.813. MetaNetX MNXR105167.
- H+ [extracellular space] + L-valine [extracellular space] <-> H+ [cytosol] + L-valine [cytosol]. L-valine reversible transport via proton symport, encoded by g.245259.CDS.1515 or g.245259.CDS.2511. MetaNetX MNXR5323.
- H+ [extracellular space] + Xanthine [extracellular space] -> H+ [cytosol] + Xanthine [cytosol]. xanthine transport in via proton symport, encoded by g.245259.CDS.2134.
- ATP [cytosol] + H2O [cytosol] + aldehydo-D-xylose [extracellular space] -> ADP [cytosol] + H+ [cytosol] + phosphate [cytosol] + aldehydo-D-xylose [cytosol]. D-xylose transport via ABC system, encoded by unknown gene and g.245259.CDS.641 and unknown gene. MetaNetX MNXR79874.
- aldehydo-D-xylose [extracellular space] <-> aldehydo-D-xylose [cytosol]. D-Xylose Reversible Transport, encoded by g.245259.CDS.879 or g.245259.CDS.701 or (g.245259.CDS.636 and unknown gene). MetaNetX MNXR105270.
- ATP [cytosol] + H2O [cytosol] + Zinc [extracellular space] -> ADP [cytosol] + H+ [cytosol] + phosphate [cytosol] + Zinc [cytosol]. zinc transport via ABC system (EC 3.6.3.5), encoded by g.245259.CDS.1995 and g.245259.CDS.1089 and g.245259.CDS.265. MetaNetX MNXR5385.
- L-glutamate [extracellular space] + Sodium [extracellular space] -> L-glutamate [cytosol] + Sodium [cytosol]. Major Facilitator (Mfs) Tcdb:2.A.18.6.3, encoded by (g.245259.CDS.2084 or g.245259.CDS.896) or g.245259.CDS.260.
- L-arginine [extracellular space] + Ornithine [cytosol] <-> L-arginine [cytosol] + Ornithine [extracellular space]. Y+Lat2 Utilized Transport, encoded by g.245259.CDS.2165 or g.245259.CDS.114. MetaNetX MNXR30738.
- Chloride [extracellular space] <-> Chloride [cytosol]. Major Facilitator(MFS) TCDB:2.A.1.14.6, no gene assigned. MetaNetX MNXR1218.
- ATP [cytosol] + Cu2+ [extracellular space] + H2O [cytosol] -> ADP [cytosol] + Cu2+ [cytosol] + H+ [cytosol] + phosphate [cytosol]. Copper transport via ABC system (EC 3.6.3.4), encoded by g.245259.CDS.475. MetaNetX MNXR19990.
- ATP [cytosol] + Cu2+ [cytosol] + H2O [cytosol] -> ADP [cytosol] + Cu2+ [extracellular space] + H+ [cytosol] + phosphate [cytosol]. Copper export via ATPase (EC 3.6.3, 3.6.3.4), encoded by g.245259.CDS.475. MetaNetX MNXR19990.
- potassium [extracellular space] <-> potassium [cytosol]. potassium transport via uniport reversible (facilitated diffusion), no gene assigned. MetaNetX MNXR3189.
- H+ [extracellular space] + potassium [cytosol] -> H+ [cytosol] + potassium [extracellular space]. potassium proton antiporter irreversible, encoded by (g.245259.CDS.2176 or g.245259.CDS.1469) or g.245259.CDS.1770.
- H+ [extracellular space] + L-lysine [extracellular space] <-> H+ [cytosol] + L-lysine [cytosol]. L-lysine reversible transport via proton symport, encoded by g.245259.CDS.1862 or g.245259.CDS.1553. MetaNetX MNXR3355.
- H+ [extracellular space] + L-lysine [cytosol] -> H+ [cytosol] + L-lysine [extracellular space]. L-lysine transport out via proton antiport (cytoplasm to extracellular), encoded by g.245259.CDS.2085 or g.245259.CDS.660.
- 2 H+ [extracellular space] + L-lactate [cytosol] + L-malate [extracellular space] + Sodium [cytosol] <-> 2 H+ [cytosol] + L-lactate [extracellular space] + L-malate [cytosol] + Sodium [extracellular space]. malate-H+/na1[c]-lactate antiporter, encoded by g.245259.CDS.2489. MetaNetX MNXR27803.
- L-lactate [extracellular space] <-> L-lactate [cytosol]. L-lactate reversible transport reversible, no gene assigned.
- H+ [extracellular space] + L-lactate [extracellular space] -> H+ [cytosol] + L-lactate [cytosol]. L-lactate reversible transport in via proton symport irreversible, no gene assigned.
- H+ [cytosol] + D-lactate [extracellular space] + L-malate [cytosol] + Sodium [extracellular space] <-> H+ [extracellular space] + D-lactate [cytosol] + L-malate [extracellular space] + Sodium [cytosol]. Na+ lactate / malate H+ antiporter, encoded by g.245259.CDS.2489. MetaNetX MNXR27595.
- L-malate [extracellular space] + Sodium [extracellular space] <-> L-malate [cytosol] + Sodium [cytosol]. na1[c]/malate symporter, encoded by g.245259.CDS.2489 or g.245259.CDS.92. MetaNetX MNXR27594.
- H+ [extracellular space] + L-malate [extracellular space] -> H+ [cytosol] + L-malate [cytosol]. L malate transport in via proton symport, encoded by g.245259.CDS.92.
- ATP [cytosol] + H2O [cytosol] + magnesium [extracellular space] -> ADP [cytosol] + H+ [cytosol] + magnesium [cytosol] + phosphate [cytosol]. magnesium transport via ABC system (EC 3.6.3.2), no gene assigned. MetaNetX MNXR3513.
- magnesium [cytosol] <-> magnesium [extracellular space]. magnesium transport in/out via permease (no H+), encoded by g.245259.CDS.2479 or (g.245259.CDS.793 or g.245259.CDS.470). MetaNetX MNXR3516.
- ATP [cytosol] + H2O [cytosol] + D-ribose [cytosol] -> ADP [cytosol] + H+ [cytosol] + phosphate [cytosol] + D-ribose [extracellular space]. D-ribose transport out via ABC system, encoded by g.245259.CDS.1803 and g.245259.CDS.1210 and g.245259.CDS.1822 and g.245259.CDS.1892. MetaNetX MNXR69860.
- ATP [cytosol] + H2O [cytosol] + D-ribose [extracellular space] -> ADP [cytosol] + H+ [cytosol] + phosphate [cytosol] + D-ribose [cytosol]. D-ribose transport via ABC system (EC 3.6.3.17), encoded by g.245259.CDS.1892 and g.245259.CDS.1822 and g.245259.CDS.1210 and g.245259.CDS.1803. MetaNetX MNXR69860.

Subsystem: Transport, extracellular